AMP biosynthesis via salvage pathway in Christiangramia sabulilitoris

Class: Purine metabolism. Proteins placed by automatic annotation (unreviewed entries).

Sub-pathway: AMP from ADP
Step 1 of 1: adenylate kinase (EC 2.7.4.3). Genes: adk (FGM01_09990, A0A550I418)
  AMP + ATP = 2 ADP [RHEA:12973]

Sub-pathway: AMP from adenine
Step 1 of 1: adenine phosphoribosyltransferase (EC 2.4.2.7). Genes: apt (FGM01_10860, A0A550HZ45)
  AMP + diphosphate = 5-phospho-alpha-D-ribose 1-diphosphate + adenine [RHEA:16609]
